Caprolactam degradation in Mycobacterium senriense
Subsystem of 2775496.3 (emmamglass/ProbioticsAndWomensHealth), a genome-scale metabolic model of Mycobacterium senriense. It holds 7 reactions and 36 genes.
The model file names no subsystems; reactions are grouped by the subsystem or pathway that their identifiers have in BiGG, VMH, KEGG or MetaCyc, so a group may be only a fragment of its pathway.
Identifiers like rha:RHA1_ro09035 are KEGG genes, often of other species, which seem to stand in for this genome's matching genes.

1. Cyclohexanone,Nadph:Oxygen Oxidoreductase (6-Hydroxylating 1,2-Lactonizing), EC 1.14.13.22
   Cyclohexanone + NADPH + O2 + H+ -> 2-Oxepanone + H2O + NADP  (cytosol)
   Genes: rha:RHA1_ro09035 or mpa:MAP_3509 or mfj:MFLOJ_28280 or scl:sce4944 or aci:ACIAD2339 or mid:MIP_07484 or mbb:BCG_1454c or mshg:MSG_00343 or pla:Plav_1165 or mmae:MMARE11_03660 or mft:XA26_24790

2. epsilon-Caprolactone lactonohydrolase, EC 3.1.1.-, 3.1.1.17
   H2O + 2-Oxepanone -> 6-Hydroxyhexanoate + H+  (cytosol)
   Genes: nad:NCTC11293_06010 or mid:MIP_04719 or brc:BCCGELA001_30945 or brc:BCCGELA001_11680 or bgl:bglu_1g30970 or kphy:AOZ06_24390 or mia:OCU_18760 or pmob:HG718_09215 or cfus:CYFUS_004828 or axe:P40_15360 or pset:THL1_2258 or mul:MUL_2832 or span:AWL63_23800 or lmoi:VV02_16325 or age:AA314_00828

3. 6-Hydroxyhexanoate:NADP+ oxidoreductase, EC 1.1.1.2
   6-Hydroxyhexanoate + NADP <-> 6-Oxohexanoate + NADPH + H+  (cytosol)
   Genes: dtx:ATSB10_10110

4. rxn04472, EC 1.14.13.22
   2-Hydroxycyclohexan-1-one + NADPH + O2 + H+ -> 1-Oxa-2-oxo-3-hydroxycycloheptane + H2O + NADP  (cytosol)
   Genes: rha:RHA1_ro09035 or mpa:MAP_3509 or mfj:MFLOJ_28280 or scl:sce4944 or aci:ACIAD2339 or mid:MIP_07484 or mbb:BCG_1454c or mshg:MSG_00343 or pla:Plav_1165 or mmae:MMARE11_03660 or mft:XA26_24790

5. rxn04754, EC 1.14.15.-
   Cyclohexane + NADH + O2 + H+ -> Hexalin + H2O + NAD  (cytosol)
   Genes: amd:AMED_6400 or mmal:CKJ54_19425

6. N-cyclohexylformamide hydro-lyase, EC 4.2.1.103
   N-Cyclohexylformamide + H+ <-> Cyclohexyl isocyanide + H2O  (cytosol)
   Genes: rop:ROP_51900 or miz:BAB75_05070 or tgr:Tgr7_1680 or sqz:FQU76_29230 or avi:Avi_7628

7. dicarboxylate acyl-coa dehydrogenase (c6:0), EC 1.3.99.-
   FADH2 + 5-Carboxy-2-pentenoyl-CoA -> Adipyl-CoA + FAD  (cytosol)
   Genes: mfj:MFLOJ_50530 or alb:AEB_P2456